UMP biosynthesis via de novo pathway in Aspergillus mulundensis

Class: Pyrimidine metabolism. Proteins placed by automatic annotation (unreviewed entries).

Sub-pathway: (S)-dihydroorotate from bicarbonate
Step 2 of 3: aspartate carbamoyltransferase (EC 2.1.3.2); carbamoyl-phosphate synthase (glutamine-hydrolyzing) (EC 6.3.5.5); carbamoyl-phosphate synthase (ammonia) (EC 6.3.4.16); glutaminase (EC 3.5.1.2). Genes: DSM5745_08000 (A0A3D8R8V7)
  carbamoyl phosphate + L-aspartate = N-carbamoyl-L-aspartate + phosphate + H(+) [RHEA:20013]
  hydrogencarbonate + L-glutamine + 2 ATP + H2O = carbamoyl phosphate + L-glutamate + 2 ADP + phosphate + 2 H(+) [RHEA:18633]
  hydrogencarbonate + NH4(+) + 2 ATP = carbamoyl phosphate + 2 ADP + phosphate + 2 H(+) [RHEA:18029]
  L-glutamine + H2O = L-glutamate + NH4(+) [RHEA:15889]

Sub-pathway: orotate from (S)-dihydroorotate (quinone route)
Step 1 of 1: dihydroorotate dehydrogenase (quinone) (EC 1.3.5.2). Genes: DSM5745_02559 (A0A3D8SWX8)
  (S)-dihydroorotate + a quinone = orotate + a quinol [RHEA:30187]

Sub-pathway: UMP from orotate
Step 1 of 2: orotate phosphoribosyltransferase (EC 2.4.2.10). Genes: DSM5745_02588 (A0A3D8SWX6)
  orotidine 5'-phosphate + diphosphate = orotate + 5-phospho-alpha-D-ribose 1-diphosphate [RHEA:10380]
Step 2 of 2: orotidine-5'-phosphate decarboxylase (EC 4.1.1.23). Genes: DSM5745_02270 (A0A3D8SW23)
  orotidine 5'-phosphate + H(+) = UMP + CO2 [RHEA:11596]

Not placed at a step:
Other members. Genes: DSM5745_02016 (A0A3D8SVP8)
